MapMan bin: RNA processing > pre-mRNA splicing > spliceosome-associated non-snRNP MOS4-associated complex (MAC) > associated components
Species: Lolium perenne
Database: MapMan bin assignment (PLAZA 5.0)
Identifier: 16.2.5.2
Parent bin: RNA processing > pre-mRNA splicing > spliceosome-associated non-snRNP MOS4-associated complex (MAC)
Child terms with annotated genes: RNA processing > pre-mRNA splicing > spliceosome-associated non-snRNP MOS4-associated complex (MAC) > associated components > component MAC5 (1); RNA processing > pre-mRNA splicing > spliceosome-associated non-snRNP MOS4-associated complex (MAC) > associated components > component Bud13 (1); RNA processing > pre-mRNA splicing > spliceosome-associated non-snRNP MOS4-associated complex (MAC) > associated components > component Prp17 (1); RNA processing > pre-mRNA splicing > spliceosome-associated non-snRNP MOS4-associated complex (MAC) > associated components > component SKIP/MAC6 (1); RNA processing > pre-mRNA splicing > spliceosome-associated non-snRNP MOS4-associated complex (MAC) > associated components > component MAC7 (1); RNA processing > pre-mRNA splicing > spliceosome-associated non-snRNP MOS4-associated complex (MAC) > associated components > component ISY1/MAC8 (1); RNA processing > pre-mRNA splicing > spliceosome-associated non-snRNP MOS4-associated complex (MAC) > associated components > component CRN/MAC10 (2); RNA processing > pre-mRNA splicing > spliceosome-associated non-snRNP MOS4-associated complex (MAC) > associated components > component MOS2 (1); RNA processing > pre-mRNA splicing > spliceosome-associated non-snRNP MOS4-associated complex (MAC) > associated components > component Bud31 (2)

RNA processing > pre-mRNA splicing > spliceosome-associated non-snRNP MOS4-associated complex (MAC) > associated components > component MAC5 (1):
V3.Lp_chr7_0.1G1366

RNA processing > pre-mRNA splicing > spliceosome-associated non-snRNP MOS4-associated complex (MAC) > associated components > component Bud13 (1):
V3.Lp_chr7_0.1G680

RNA processing > pre-mRNA splicing > spliceosome-associated non-snRNP MOS4-associated complex (MAC) > associated components > component Prp17 (1):
V3.Lp_chr4_0G17910

RNA processing > pre-mRNA splicing > spliceosome-associated non-snRNP MOS4-associated complex (MAC) > associated components > component SKIP/MAC6 (1):
- V3.Lp_chr6_0G16584

RNA processing > pre-mRNA splicing > spliceosome-associated non-snRNP MOS4-associated complex (MAC) > associated components > component MAC7 (1):
- V3.Lp_chr4_0G18196

RNA processing > pre-mRNA splicing > spliceosome-associated non-snRNP MOS4-associated complex (MAC) > associated components > component ISY1/MAC8 (1):
V3.Lp_chr6_0G11170

RNA processing > pre-mRNA splicing > spliceosome-associated non-snRNP MOS4-associated complex (MAC) > associated components > component CRN/MAC10 (2):
V3.Lp_chr7_0.1G9640 V3.Lp_chr3_0G12972

RNA processing > pre-mRNA splicing > spliceosome-associated non-snRNP MOS4-associated complex (MAC) > associated components > component MOS2 (1):
V3.Lp_chr4_0G23114

RNA processing > pre-mRNA splicing > spliceosome-associated non-snRNP MOS4-associated complex (MAC) > associated components > component Bud31 (2):
V3.Lp_chr1_0G16030, V3.Lp_chr3_0G20986
